Glycolysis in Streptomyces showdoensis

Class: Carbohydrate degradation. Proteins placed by automatic annotation (unreviewed entries).

Sub-pathway: D-glyceraldehyde 3-phosphate and glycerone phosphate from D-glucose
Step 2 of 4: glucose-6-phosphate isomerase (EC 5.3.1.9). Genes: pgi (VO63_12855, A0A2P2GPL6)
  alpha-D-glucose 6-phosphate = beta-D-fructose 6-phosphate [RHEA:11816]
Step 3 of 4: 6-phosphofructokinase (EC 2.7.1.11). Genes: pfkA (VO63_18630, A0A2P2GNG0), pfkA (VO63_12070, A0A2P2GQ38)
  beta-D-fructose 6-phosphate + ATP = beta-D-fructose 1,6-bisphosphate + ADP + H(+) [RHEA:16109]
Step 4 of 4: fructose-bisphosphate aldolase (EC 4.1.2.13). Genes: VO63_25605 (A0A2P2GHU6)
  beta-D-fructose 1,6-bisphosphate = D-glyceraldehyde 3-phosphate + dihydroxyacetone phosphate [RHEA:14729]

Sub-pathway: D-glyceraldehyde 3-phosphate from glycerone phosphate
Step 1 of 1: triose-phosphate isomerase (EC 5.3.1.1). Genes: tpiA (VO63_33485, A0A2P2GDJ0)
  D-glyceraldehyde 3-phosphate = dihydroxyacetone phosphate [RHEA:18585]

Sub-pathway: pyruvate from D-glyceraldehyde 3-phosphate
Step 2 of 5: phosphoglycerate kinase (EC 2.7.2.3). Genes: pgk (VO63_33490, A0A2P2GDH0)
  (2R)-3-phosphoglycerate + ATP = (2R)-3-phospho-glyceroyl phosphate + ADP [RHEA:14801]
Step 3 of 5: phosphoglycerate mutase (2,3-diphosphoglycerate-dependent) (EC 5.4.2.11); phosphoglycerate mutase (2,3-diphosphoglycerate-independent) (EC 5.4.2.12). Genes: VO63_26520 (A0A2P2GHB4), gpmA (VO63_16680, A0A2P2GPH1)
  (2R)-2-phosphoglycerate = (2R)-3-phosphoglycerate [RHEA:15901]
Step 4 of 5: phosphopyruvate hydratase (EC 4.2.1.11). Genes: eno (VO63_24570, A0A2P2GIE8)
  (2R)-2-phosphoglycerate = phosphoenolpyruvate + H2O [RHEA:10164]
Step 5 of 5: pyruvate kinase (EC 2.7.1.40). Genes: VO63_08850 (A0A2P2GRW9)
  pyruvate + ATP = phosphoenolpyruvate + ADP + H(+) [RHEA:18157]
